# Nutrient uptake > nitrogen assimilation > aspartate aminotransferase

Organism: Setaria italica
Source: MapMan bin assignment (PLAZA 5.0)

Genes assigned to this bin (4):
Seita.1G023500, Seita.1G352200, Seita.4G177400, Seita.5G326000

Identifier: 25.1.6
Parent bin: Nutrient uptake > nitrogen assimilation
